A KEGG organism pathway
Organism: Sphingomonas morindae (Prokaryotes > Bacteria > Alphaproteobacteria > Sphingomonas)
Projected from a reference pathway through KEGG orthologs, so not all of it need apply to this organism.
Only part of this genome's gene assignments is listed here.

[Reactions]
* 2-Hydroxymuconate <=> gamma-Oxalocrotonate (R03966, EC 5.3.2.6). Catalysed by 4-oxalocrotonate tautomerase: LHA26_02950, LHA26_16280, LHA26_16760.

Name of this pathway: Dioxin degradation - Sphingomonas morindae
KEGG pathway smor00621
Class: Metabolism > Xenobiotics biodegradation and metabolism
